Oxidative Phosphorylation in Sediminibacterium ginsengisoli DSM 22335
Subsystem of EMBL GEMs Sediminibacterium ginsengisoli DSM 22335, a genome-scale metabolic model of Sediminibacterium ginsengisoli DSM 22335. It holds 11 reactions and 20 genes.
The model file names no subsystems; reactions are grouped by the subsystem or pathway that their identifiers have in BiGG, VMH, KEGG or MetaCyc, so a group may be only a fragment of its pathway.

1. Calcium transport via ABC system (CA2abc), EC 3.6.3.8
   ATP [cytosol] + H2O [cytosol] + Calcium [extracellular space] => ADP [cytosol] + Calcium [cytosol] + H+ [cytosol] + Phosphate [cytosol]
   Genes: WP_078830708.1

2. Glucose dehydrogenase (ubiquinone-8 as acceptor) (periplasm) (GLCDpp)
   Ubiquinone-8 [cytosol] + D-Glucose [periplasm] + H2O [periplasm] => Ubiquinol-8 [cytosol] + D-Gluconate [periplasm] + H+ [periplasm]
   Genes: WP_078831782.1

3. L-Lactate dehydrogenase (ubiquinone) (L_LACD2), EC 1.1.2.3
   L-Lactate + Ubiquinone-8 => Pyruvate + Ubiquinol-8  (cytosol)
   Genes: WP_078829534.1 and WP_078830670.1 and WP_078832431.1

4. L-Lactate dehydrogenase (menaquinone) (L_LACD3), EC 1.1.2.3
   L-Lactate + Menaquinone 8 => Menaquinol 8 + Pyruvate  (cytosol)
   Genes: WP_078829534.1 and WP_078830670.1 and WP_078832431.1

5. NADPH Quinone Reductase (Ubiquinone-8) (NADPHQR2)
   H+ + NADPH + Ubiquinone-8 => NADP+ + Ubiquinol-8  (cytosol)
   Genes: WP_078830343.1 or WP_078832285.1

6. NADPH Quinone Reductase (Menaquinone-8) (NADPHQR3)
   H+ + Menaquinone 8 + NADPH => Menaquinol 8 + NADP+  (cytosol)
   Genes: WP_078830343.1

7. NADPH Quinone Reductase (2-Demethylmenaquinone-8) (NADPHQR4)
   2-Demethylmenaquinone 8 + H+ + NADPH => 2-Demethylmenaquinol 8 + NADP+  (cytosol)
   Genes: WP_078830343.1

8. NAD transhydrogenase (NADTRHD), EC 1.6.1.3
   NAD+ + NADPH => NADH + NADP+  (cytosol)
   Genes: (WP_078830022.1 and WP_078830472.1) or (WP_078830021.1 and WP_078830022.1 and WP_078830472.1)

9. NAD(P) transhydrogenase (THD2), EC 1.6.1.1
   NADH [cytosol] + NADP+ [cytosol] + 2 H+ [extracellular space] => 2 H+ [cytosol] + NAD+ [cytosol] + NADPH [cytosol]
   Genes: WP_078830022.1 and WP_078830472.1

10. NAD(P) transhydrogenase (periplasm) (THD2pp), EC 1.6.1.1
   NADH [cytosol] + NADP+ [cytosol] + 2 H+ [periplasm] => 2 H+ [cytosol] + NAD+ [cytosol] + NADPH [cytosol]
   Genes: WP_078830022.1 and WP_078830472.1

11. Thioredoxin reductase (NADPH) (TRDR), EC 1.8.1.9
   H+ + NADPH + Oxidized thioredoxin => NADP+ + Reduced thioredoxin  (cytosol)
   Genes: WP_078830025.1 or WP_078831732.1 or WP_078831752.1 or WP_078832132.1 or WP_078832427.1 or WP_078832454.1 or WP_078832646.1 or (WP_078830095.1 and WP_078831752.1) or (WP_078830236.1 and WP_078831752.1) or (WP_078831752.1 and WP_078831776.1) or (WP_078831752.1 and WP_078832454.1) or (WP_078831752.1 and WP_078832646.1)